Cellular respiration > oxidative phosphorylation > cytochrome c oxidase complex > core components
Eucalyptus grandis, MapMan bin assignment (PLAZA 5.0)

Identifier: 2.4.5.1
Parent bin: Cellular respiration > oxidative phosphorylation > cytochrome c oxidase complex
Child terms with annotated genes: Cellular respiration > oxidative phosphorylation > cytochrome c oxidase complex > core components > component COX5b (2); Cellular respiration > oxidative phosphorylation > cytochrome c oxidase complex > core components > component COX5c (2); Cellular respiration > oxidative phosphorylation > cytochrome c oxidase complex > core components > component COX6a (1); Cellular respiration > oxidative phosphorylation > cytochrome c oxidase complex > core components > component COX6b (3)

Cellular respiration > oxidative phosphorylation > cytochrome c oxidase complex > core components > component COX5b (2):
LOC104449471 LOC104423154

Cellular respiration > oxidative phosphorylation > cytochrome c oxidase complex > core components > component COX5c (2):
- LOC104426822 (cytochrome c oxidase subunit 5C-2)
- LOC104422625 (putative cytochrome c oxidase subunit 5C-4)

Cellular respiration > oxidative phosphorylation > cytochrome c oxidase complex > core components > component COX6a (1):
- LOC104418406 (cytochrome c oxidase subunit 6a, mitochondrial)

Cellular respiration > oxidative phosphorylation > cytochrome c oxidase complex > core components > component COX6b (3):
LOC104416204, Eucgr.E00322, LOC104436001
